Protein lipoylation via endogenous pathway in Bythopirellula goksoeyrii

Class: Protein modification. Proteins placed by automatic annotation (unreviewed entries).

Sub-pathway: protein N(6)-(lipoyl)lysine from octanoyl-[acyl-carrier-protein]
Step 2 of 2: lipoyl synthase (EC 2.8.1.8). Genes: lipA (Pr1d_28230, A0A5B9QDE5)
  [[Fe-S] cluster scaffold protein carrying a second [4Fe-4S](2+) cluster] + N(6)-octanoyl-L-lysyl-[protein] + 2 oxidized [2Fe-2S]-[ferredoxin] + 2 S-adenosyl-L-methionine + 4 H(+) = [[Fe-S] cluster scaffold protein] + N(6)-[(R)-dihydrolipoyl]-L-lysyl-[protein] + 4 Fe(3+) + 2 hydrogen sulfide + 2 5'-deoxyadenosine + 2 L-methionine + 2 reduced [2Fe-2S]-[ferredoxin] [RHEA:16585]
